Pathway: Glycine, serine and threonine metabolism - Lysinibacillus capsici
KEGG pathway lcap00260
Organism: Lysinibacillus capsici (Prokaryotes > Bacteria > Bacilli > Lysinibacillus)
Derived from the reference map by orthology, which does not show that the pathway is active here.
Class: Metabolism > Amino acid metabolism

Serine is derived from 3-phospho-D-glycerate, an intermediate of glycolysis, and glycine is derived from serine. Threonine is an essential amino acid, which animals cannot synthesize. In bacteria and plants, threonine is derived from aspartate.

Threonine biosynthesis, aspartate => homoserine => threonine (module M00018, complete in this genome):
Step 1: L-Aspartate => 4-Phospho-L-aspartate. ATP + L-Aspartate <=> ADP + 4-Phospho-L-aspartate (R00480, EC 2.7.2.4). Catalysed by aspartate kinase: ICJ70_07375, ICJ70_14950.
Step 2: 4-Phospho-L-aspartate => L-Aspartate 4-semialdehyde. L-Aspartate 4-semialdehyde + Orthophosphate + NADP+ <=> 4-Phospho-L-aspartate + NADPH + H+ (R02291, EC 1.2.1.11). Catalysed by aspartate-semialdehyde dehydrogenase: ICJ70_18945.
Step 3: L-Aspartate 4-semialdehyde <=> L-Homoserine. L-Homoserine + NAD+ <=> L-Aspartate 4-semialdehyde + NADH + H+ (R01773, EC 1.1.1.3). Catalysed by homoserine dehydrogenase: ICJ70_22530. Alternatively: L-Homoserine + NADP+ <=> L-Aspartate 4-semialdehyde + NADPH + H+ (R01775, EC 1.1.1.3). Catalysed by homoserine dehydrogenase: ICJ70_22530.
Step 4: L-Homoserine => O-Phospho-L-homoserine. ATP + L-Homoserine <=> ADP + O-Phospho-L-homoserine (R01771, EC 2.7.1.39). Catalysed by homoserine kinase: ICJ70_02925.
Step 5: O-Phospho-L-homoserine => L-Threonine. O-Phospho-L-homoserine + H2O <=> L-Threonine + Orthophosphate (R01466, EC 4.2.3.1). Catalysed by threonine synthase: ICJ70_02930.

Serine biosynthesis, glycerate-3P => serine (module M00020, complete in this genome):
Step 1: 3-Phospho-D-glycerate <=> 3-Phosphonooxypyruvate. 3-Phospho-D-glycerate + NAD+ <=> 3-Phosphonooxypyruvate + NADH + H+ (R01513, EC 1.1.1.95). Catalysed by D-3-phosphoglycerate dehydrogenase / 2-oxoglutarate reductase: ICJ70_04715.
Step 2: 3-Phosphonooxypyruvate <=> O-Phospho-L-serine. O-Phospho-L-serine + 2-Oxoglutarate <=> 3-Phosphonooxypyruvate + L-Glutamate (R04173, EC 2.6.1.52). Catalysed by phosphoserine aminotransferase: serC (ICJ70_08995).
Step 3: O-Phospho-L-serine => L-Serine. O-Phospho-L-serine + H2O <=> L-Serine + Orthophosphate (R00582, EC 3.1.3.3). Catalysed by phosphoserine phosphatase: ICJ70_04700.

Glycine cleavage system (module M00621, complete in this genome):
Step 1: Glycine + Lipoylprotein <=> [Protein]-S8-aminomethyldihydrolipoyllysine + CO2 (R03425, EC 1.4.4.2). Catalysed by glycine cleavage system P protein (glycine dehydrogenase) subunit 1: gcvPA (ICJ70_09295), gcvPA (ICJ70_10585); glycine cleavage system P protein (glycine dehydrogenase) subunit 2: gcvPB (ICJ70_09300), gcvPB (ICJ70_10590).
Step 2: [Protein]-S8-aminomethyldihydrolipoyllysine + Tetrahydrofolate <=> Dihydrolipoylprotein + 5,10-Methylenetetrahydrofolate + Ammonia (R04125, EC 2.1.2.10). Catalysed by glycine cleavage system T protein (aminomethyltransferase): gcvT (ICJ70_09290).
Step 3: Dihydrolipoylprotein => Lipoylprotein. Dihydrolipoylprotein + NAD+ <=> Lipoylprotein + NADH + H+ (R03815, EC 1.8.1.4). Catalysed by dihydrolipoyl dehydrogenase: lpdA (ICJ70_09605), lpdA (ICJ70_13910), lpdA (ICJ70_20130), lpdA (ICJ70_20545).
Step 4: From the substrate of step 2: Glycine + Tetrahydrofolate => Ammonia + 5,10-Methylenetetrahydrofolate. Glycine + Tetrahydrofolate + NAD+ <=> 5,10-Methylenetetrahydrofolate + Ammonia + CO2 + NADH + H+ (R01221, EC 1.4.1.27). Catalysed by glycine cleavage system P protein (glycine dehydrogenase) subunit 1: gcvPA; glycine cleavage system P protein (glycine dehydrogenase) subunit 2: gcvPB; dihydrolipoyl dehydrogenase: lpdA; glycine cleavage system T protein (aminomethyltransferase): gcvT; glycine cleavage system H protein: gcvH (ICJ70_05680).

Betaine degradation, bacteria, betaine => pyruvate (module M00975, partly present):
Step 1: Betaine => N,N-Dimethylglycine. Reaction R13016. No gene is listed for this step.
Step 2: N,N-Dimethylglycine => Sarcosine. Reaction R01564 or R01565 or R13028. No gene is listed for this step.
Step 3: Sarcosine => Glycine. Sarcosine + H2O + Oxygen <=> Glycine + Formaldehyde + Hydrogen peroxide (R00610, EC 1.5.3.1). Catalysed by sarcosine oxidase: solA (ICJ70_18030).
Step 4: Glycine <=> L-Serine. 5,10-Methylenetetrahydrofolate + Glycine + H2O <=> Tetrahydrofolate + L-Serine (R00945, EC 2.1.2.1). Catalysed by glycine hydroxymethyltransferase: ICJ70_21470.
Step 5: L-Serine => Pyruvate. L-Serine <=> Pyruvate + Ammonia (R00220, EC 4.3.1.17, 4.3.1.19). Catalysed by L-serine dehydratase: sdaAA (ICJ70_19455), sdaAB (ICJ70_19460); threonine dehydratase: ilvA (ICJ70_21980).

Further reactions:
  L-2,4-Diaminobutanoate => 1,3-Diaminopropane. L-2,4-Diaminobutanoate <=> 1,3-Diaminopropane + CO2 (R07650, EC 4.1.1.86). Catalysed by L-2,4-diaminobutyrate decarboxylase: ICJ70_08630.
  L-Threonine <=> Glycine. L-Threonine <=> Glycine + Acetaldehyde (R00751, EC 4.1.2.48). Catalysed by threonine aldolase: ICJ70_14585.
  Glycine <=> L-2-Amino-3-oxobutanoic acid. Acetyl-CoA + Glycine <=> CoA + L-2-Amino-3-oxobutanoic acid (R00371, EC 2.3.1.29). Catalysed by glycine C-acetyltransferase: ICJ70_22240.
  Glycine <=> L-Allothreonine. L-Allothreonine <=> Glycine + Acetaldehyde (R06171, EC 4.1.2.48). Catalysed by threonine aldolase: ICJ70_14585.
  L-Threonine => 2-Oxobutanoate. L-Threonine <=> 2-Oxobutanoate + Ammonia (R00996, EC 4.3.1.19). Catalysed by threonine dehydratase: ilvA.
  L-Serine <=> D-Serine (R00589, EC 5.1.1.10). Catalysed by amino-acid racemase: ICJ70_15990.
  D-Serine <=> Pyruvate. D-Serine <=> Pyruvate + Ammonia (R00221, EC 4.3.1.18). Catalysed by D-serine dehydratase: ICJ70_16565.
  L-Serine => Phosphatidylserine. CDP-diacylglycerol + L-Serine <=> CMP + Phosphatidylserine (R01800, EC 2.7.8.8). Catalysed by CDP-diacylglycerol---serine O-phosphatidyltransferase: pssA (ICJ70_08405).
  L-Serine => L-Tryptophan. L-Serine + Indoleglycerol phosphate <=> L-Tryptophan + D-Glyceraldehyde 3-phosphate + H2O (R02722, EC 4.2.1.20). Catalysed by tryptophan synthase alpha chain: ICJ70_08135; tryptophan synthase beta chain: trpB (ICJ70_08130), trpB (ICJ70_22005).
  D-Glycerate => 2-Phospho-D-glycerate. D-Glycerate + ATP <=> 2-Phospho-D-glycerate + ADP (R08572, EC 2.7.1.165). Catalysed by glycerate 2-kinase: ICJ70_04680.
  2-Phospho-D-glycerate <=> 3-Phospho-D-glycerate (R01518, EC 5.4.2.11, 5.4.2.12). Catalysed by 2,3-bisphosphoglycerate-dependent phosphoglycerate mutase: ICJ70_02235, ICJ70_13425; 2,3-bisphosphoglycerate-independent phosphoglycerate mutase: ICJ70_05085.

Compounds on the reference map, across all species:
CO2; Ammonia; Pyruvate; Glycine; Glyoxylate; L-Aspartate; L-Serine; L-Tryptophan; L-Cysteine; Tetrahydrofolate; 2-Oxobutanoate; Choline; 5,10-Methylenetetrahydrofolate; Hydroxypyruvate; L-Threonine; 3-Phospho-D-glycerate; Sarcosine; D-Glycerate; L-Homoserine; Creatine; 5-Aminolevulinate; L-Aspartate 4-semialdehyde; Methylglyoxal; Betaine aldehyde; Guanidinoacetate; 2-Phospho-D-glycerate; Betaine; D-Serine; 1,3-Diaminopropane; O-Phospho-L-serine; N,N-Dimethylglycine; O-Phospho-L-homoserine; [Protein]-S8-aminomethyldihydrolipoyllysine; Aminoacetone; Lipoylprotein; L-Cystathionine; Phosphatidylserine; Dihydrolipoylprotein; 4-Phospho-L-aspartate; (R)-1-Aminopropan-2-ol; 3-Phosphonooxypyruvate; L-2,4-Diaminobutanoate; L-2-Amino-3-oxobutanoic acid; L-Allothreonine; Ectoine; N(gamma)-Acetyldiaminobutyrate; 5-Hydroxyectoine; N(alpha)-Acetyl-L-2,4-diaminobutyrate; (2S,3S)-2-Acetamido-3-hydroxy-4-aminobutyrate; 4-Amino-L-allothreonine

Modules complete in this genome:
  Serine biosynthesis, glycerate-3P => serine (M00020)
  Threonine biosynthesis, aspartate => homoserine => threonine (M00018)
  Glycine cleavage system (M00621)

Related pathways:
  Glycolysis / Gluconeogenesis; Citrate cycle (TCA cycle); Purine metabolism; Alanine, aspartate and glutamate metabolism; Cysteine and methionine metabolism; Valine, leucine and isoleucine biosynthesis; Lysine biosynthesis; Arginine and proline metabolism; Cyanoamino acid metabolism; D-Amino acid metabolism; Glycerophospholipid metabolism; Pyruvate metabolism; Glyoxylate and dicarboxylate metabolism; Propanoate metabolism; Methane metabolism; Porphyrin metabolism; Sulfur metabolism
